Organism: Actinidia chinensis
Source: MapMan bin assignment (PLAZA 5.0)

Protein factor (2):
Actinidia08921, Actinidia36852

Protein (2):
Actinidia23116 Actinidia14137

U2AF auxiliary factor heterodimer (8):
Actinidia00820, Actinidia11330, Actinidia15550, Actinidia19171, Actinidia35651, Actinidia36546, Actinidia39452, Actinidia39881

Protein factor (3):
Actinidia21041, Actinidia23854, Actinidia34482

Factor 3A complex (7):
Actinidia08639 Actinidia31313 Actinidia34211 Actinidia05385 Actinidia06681 Actinidia27174 Actinidia32476

Factor 3B complex (12):
Actinidia28117, Actinidia38789, Actinidia19172, Actinidia39908, Actinidia02986, Actinidia26801, Actinidia01901, Actinidia38769, Actinidia29205, Actinidia11350, Actinidia13851, Actinidia35650

Factor (1):
Actinidia34459

Factor (2):
Actinidia26194 Actinidia01635

Factor (1):
Actinidia07282

Factor (1):
Actinidia13472

Factor (4):
Actinidia02152, Actinidia13589, Actinidia14408, Actinidia34105

MapMan bin: RNA processing > pre-mRNA splicing > U2-type-intron-specific major spliceosome > U2 small nuclear ribonucleoprotein particle (snRNP)
Identifier: 16.2.1.2
Parent bin: RNA processing > pre-mRNA splicing > U2-type-intron-specific major spliceosome
Child terms with annotated genes: RNA processing > pre-mRNA splicing > U2-type-intron-specific major spliceosome > U2 small nuclear ribonucleoprotein particle (snRNP) > protein factor (U2A) (2); RNA processing > pre-mRNA splicing > U2-type-intron-specific major spliceosome > U2 small nuclear ribonucleoprotein particle (snRNP) > snRNP-associated protein (SR140) (2); RNA processing > pre-mRNA splicing > U2-type-intron-specific major spliceosome > U2 small nuclear ribonucleoprotein particle (snRNP) > U2AF pre-RNA splicing auxiliary factor heterodimer (8); RNA processing > pre-mRNA splicing > U2-type-intron-specific major spliceosome > U2 small nuclear ribonucleoprotein particle (snRNP) > protein factor (U2B) (3); RNA processing > pre-mRNA splicing > U2-type-intron-specific major spliceosome > U2 small nuclear ribonucleoprotein particle (snRNP) > splicing factor 3A complex (7); RNA processing > pre-mRNA splicing > U2-type-intron-specific major spliceosome > U2 small nuclear ribonucleoprotein particle (snRNP) > splicing factor 3B complex (12); RNA processing > pre-mRNA splicing > U2-type-intron-specific major spliceosome > U2 small nuclear ribonucleoprotein particle (snRNP) > pre-mRNA splicing factor (PHF5) (1); RNA processing > pre-mRNA splicing > U2-type-intron-specific major spliceosome > U2 small nuclear ribonucleoprotein particle (snRNP) > pre-mRNA splicing factor (SPF30) (2); RNA processing > pre-mRNA splicing > U2-type-intron-specific major spliceosome > U2 small nuclear ribonucleoprotein particle (snRNP) > pre-mRNA splicing factor (SPF31) (1); RNA processing > pre-mRNA splicing > U2-type-intron-specific major spliceosome > U2 small nuclear ribonucleoprotein particle (snRNP) > pre-mRNA splicing factor (SFPS/DRT111) (1); RNA processing > pre-mRNA splicing > U2-type-intron-specific major spliceosome > U2 small nuclear ribonucleoprotein particle (snRNP) > pre-mRNA splicing factor (SF1) (4)
